Streptomycin biosynthesis - Cyanothece sp. PCC 7425
KEGG pathway cyn00521
Organism: Cyanothece sp. PCC 7425 (Prokaryotes > Bacteria > Cyanobacteriota > Cyanothece)
The steps and any description are KEGG's general ones. This genome's genes are matched to them by orthology.
Class: Metabolism > Biosynthesis of other secondary metabolites

Streptomycin is an aminocyclitol-aminoglycoside antibiotic produced by Streptomyces griseus. Streptomycin consists of aminocyclitol (streptidine), 6-deoxyhexose (streptose), and N-methyl-L-glucosamine moieties, which are formed by independent biosynthetic pathways. All of the moieties are derived from D-glucose. The streptidine moiety is synthesized via myo-inositol, which is then oxidized at C-1 and transaminated to give scyllo-inosamine. After phosphorylation, the compound is transamidinated by arginine. The same procedure is repeated at the C-3 position. The streptose moiety is made from D-glucose via a dTDP-glucose pathway. The exact biosynthetic route for the N-methyl-L-glucosamine moiety is unknown, though the biosynthetic gene cluster have been proposed.

dTDP-L-Rha biosynthesis, Glc-1P => dTDP-L-Rha (module M00793, complete in this genome)
(1) D-Glucose 1-phosphate => dTDP-glucose. dTTP + D-Glucose 1-phosphate <=> Diphosphate + dTDP-glucose (R02328, EC 2.7.7.24). Catalysed by glucose-1-phosphate thymidylyltransferase: Cyan7425_4297.
(2) dTDP-glucose => dTDP-4-oxo-6-deoxy-D-glucose. dTDP-glucose <=> dTDP-4-oxo-6-deoxy-D-glucose + H2O (R06513, EC 4.2.1.46). Catalysed by dTDP-glucose 4,6-dehydratase: Cyan7425_4298.
(3) dTDP-4-oxo-6-deoxy-D-glucose <=> dTDP-4-dehydro-beta-L-rhamnose (R06514, EC 5.1.3.13). Catalysed by dTDP-4-dehydrorhamnose 3,5-epimerase: Cyan7425_4295, Cyan7425_5190.
(4) dTDP-4-dehydro-beta-L-rhamnose => dTDP-L-rhamnose. dTDP-L-rhamnose + NADP+ <=> dTDP-4-dehydro-beta-L-rhamnose + NADPH + H+ (R02777, EC 1.1.1.133). Catalysed by dTDP-4-dehydrorhamnose reductase: Cyan7425_2554, Cyan7425_4296.

Further reactions
- D-Glucose 1-phosphate <=> D-Glucose 6-phosphate (R08639, EC 5.4.2.2). Catalysed by phosphoglucomutase: Cyan7425_0424.
- 1D-myo-Inositol 3-phosphate => myo-Inositol. 1D-myo-Inositol 3-phosphate + H2O <=> myo-Inositol + Orthophosphate (R01187, EC 3.1.3.25). Catalysed by myo-inositol-1(or 4)-monophosphatase: Cyan7425_1897, Cyan7425_3902.
- D-Glucose => D-Glucose 6-phosphate. ATP + D-Glucose <=> ADP + D-Glucose 6-phosphate (R00299, EC 2.7.1.2). Catalysed by glucokinase: Cyan7425_0624; glucokinase: Cyan7425_2550.

Modules complete in this genome
- dTDP-L-Rha biosynthesis, Glc-1P => dTDP-L-Rha (M00793)
